Organism: Microcella alkaliphila JAM-AC0309, genome GCF_002355395.1 (Actinomycetota); 7 of 12 orthologous groups of one pathway present.

- ribA, GTP cyclohydrolase II (COG0807; EC 3.5.4.25): CPY97_RS11565 (WP_096422893.1, 427 aa)
- RibD1, Diaminohydroxyphosphoribosylaminopyrimidine deaminase (COG0117; EC 3.5.4.26): CPY97_RS11555 (WP_096422889.1, 345 aa)
- RibD2, 5-amino-6-(5-phosphoribosylamino)uracil reductase (COG1985; EC 1.1.1.193): CPY97_RS06615 (WP_096421314.1, 237 aa), CPY97_RS11555 (WP_096422889.1, 345 aa)
- RibB, 3,4-dihydroxy-2-butanone 4-phosphate synthase (COG0108; EC 4.1.99.12): CPY97_RS11565 (WP_096422893.1, 427 aa)
- RibE, 6,7-dimethyl-8-ribityllumazine synthase (COG0054; EC 2.5.1.78): CPY97_RS11570 (WP_096422895.1, 156 aa)
- RibC, Riboflavin synthase (COG0307; EC 2.5.1.9): CPY97_RS11560 (WP_096422891.1, 214 aa)
- RibF1, FAD synthase (COG0196; EC 2.7.7.2): CPY97_RS08405 (WP_096421853.1, 321 aa)
Not found in this genome: gch3 (COG2429), ArfB (COG1402), RibCA (COG1731), RifK (COG1339), RibL (COG0615)

Pathway or system: Riboflavin/FAD biosynthesis.
